Organism: Nocardia amikacinitolerans. Proteins placed by automatic annotation (unreviewed entries).

Sub-pathway: phosphatidylethanolamine from CDP-diacylglycerol
Step 2 of 2: phosphatidylserine decarboxylase (EC 4.1.1.65). Genes: psd (SAMN04244553_3027, A0A285LAC6)
  a 1,2-diacyl-sn-glycero-3-phospho-L-serine + H(+) = a 1,2-diacyl-sn-glycero-3-phosphoethanolamine + CO2 [RHEA:20828]

Pathway: phosphatidylethanolamine biosynthesis (phospholipid metabolism) in Nocardia amikacinitolerans.
